Glyoxylate cycle in Colletotrichum salicis

Class: Carbohydrate metabolism. Proteins placed by automatic annotation (unreviewed entries).

Sub-pathway: (S)-malate from isocitrate
Step 2 of 2: malate synthase (EC 2.3.3.9). Genes: CSAL01_07957 (A0A135V2S0), CSAL01_00430 (A0A135V9E3)
  glyoxylate + acetyl-CoA + H2O = (S)-malate + CoA + H(+) [RHEA:18181]
